Organism: Molossus molossus. Proteins placed by automatic annotation (unreviewed entries).

Sub-pathway: sn-glycerol 3-phosphate from glycerol
Step 1 of 1: glycerol kinase (EC 2.7.1.30). Genes: HJG59_005665 (A0A7J8HYY1)
  glycerol + ATP = sn-glycerol 3-phosphate + ADP + H(+) [RHEA:21644]

Not placed at a step:
Other members. Genes: HJG59_005665 (A0A7J8I0T8), HJG59_005667 (A0A7J8J5J4)

Pathway: glycerol degradation via glycerol kinase pathway (polyol metabolism) in Molossus molossus.
